FCSK
Organism: Homo sapiens
Evidence: text mining, prediction, high-throughput screens or automatic expansion of pathway diagrams; not curated as such by hand
Identifier: Q8N0W3
Protein name: L-fucose kinase

Text-mined or predicted regulation:
- Transcription factors without a cited paper, each regulates transcription of FCSK: CEBPA, CTCF, E2F1, E2F4, EGR1, ETS1, HNF4A, MITF, STAT1 [PAZAR, DoRothEA confidence D]